# Non-small cell lung cancer - Panthera pardus (leopard)
KEGG pathway ppad05223
Organism: Panthera pardus (leopard) (Eukaryotes > Animals > Mammals > Carnivora)
Derived from the reference map by orthology, which does not show that the pathway is active here.
Class: Human Diseases > Cancer: specific types

[Interactions and regulation (reference wiring, genes placed by orthology)]
Retinoate/9-cis-Retinoic acid has lost its interaction with the complex of RARB + RXRA/RXRB/RXRG.
The complex of RASSF1 + RASSF5 has lost its interaction with STK4.
109255826 [CDKN2A]/109255843 [CDKN2A] has lost its interaction with the complex of CDK4/CDK6 + CCND1.
The complex of CDK4/CDK6 + CCND1 phosphorylates RB1.
KRAS activates RASSF1, PIK3CB group (PIK3CB, PIK3CD, PIK3CA, PIK3R2, PIK3R3, PIK3R1) and BRAF/RAF1/ARAF.
RASSF1 binds RASSF5.
RASSF1 has lost its interaction with CCND1.
PIK3CB group activates Phosphatidylinositol-3,4,5-trisphosphate.
Phosphatidylinositol-3,4,5-trisphosphate activates AKT3/AKT2/AKT1 and PDPK1.
PDPK1 activates AKT3/AKT2/AKT1 by phosphorylation.
AKT3/AKT2/AKT1 inhibits BAD, CASP9 and FOXO3 by phosphorylation.
BRAF/RAF1/ARAF activates MAP2K1/MAP2K2 by phosphorylation.
MAP2K1/MAP2K2 activates MAPK1/MAPK3 by phosphorylation.
MAPK1/MAPK3 induces expression of CCND1.
E2F1/E2F2/E2F3 dissociates from RB1.
EGF activates EGFR and ERBB2.
ERBB2 activates GRB2 and PIK3CB/PIK3CD/PIK3CA.
ERBB2 activates PLCG1/PLCG2 by phosphorylation.
GRB2 activates SOS1/SOS2.
SOS1/SOS2 activates HRAS/KRAS/NRAS.
HRAS/KRAS/NRAS activates BRAF/RAF1/ARAF.
PLCG1/PLCG2 activates Calcium cation and Diacylglycerol.
Diacylglycerol activates PRKCA/PRKCB/PRKCG.
PRKCA/PRKCB/PRKCG activates BRAF/RAF1/ARAF.
Calcium cation activates PRKCA/PRKCB/PRKCG.
PIK3CB/PIK3CD/PIK3CA activates Phosphatidylinositol-3,4,5-trisphosphate.
EGFR activates GRB2 and PIK3CB/PIK3CD/PIK3CA.
EGFR activates PLCG1/PLCG2 by phosphorylation.
TGFA activates EGFR and ERBB2.
HGF activates MET.
MET activates GRB2 and PIK3CB/PIK3CD/PIK3CA.
TP53 has lost its interaction with CDKN1A, GADD45B/GADD45A/GADD45G, BAX/109253093 [BAX]/109253096 [BAX], BAK1, DDB2 and POLK.
EML4/ALK activates PIK3CB/PIK3CD/PIK3CA and JAK3.
EML4/ALK indirectly activates HRAS/KRAS/NRAS.
JAK3 activates STAT3/STAT5A/109258541 [STAT5B] by phosphorylation.
KIF5A group (KIF5A, KIF5C, KIF5B, RET) is linked to HRAS/KRAS/NRAS (relation type not given).

[Genes]
PIK3CB (109259912): phosphatidylinositol 4,5-bisphosphate 3-kinase catalytic subunit beta isoform [K00922; EC 2.7.1.153]
PIK3CD (109274075): phosphatidylinositol 4,5-bisphosphate 3-kinase catalytic subunit delta isoform isoform X1 [K00922; EC 2.7.1.153]
PIK3CA (109275159): phosphatidylinositol 4,5-bisphosphate 3-kinase catalytic subunit alpha isoform [K00922; EC 2.7.1.153]
PLCG1 (109272437): 1-phosphatidylinositol 4,5-bisphosphate phosphodiesterase gamma-1 isoform X1 [K01116; EC 3.1.4.11]
FHIT (109279074): bis(5'-adenosyl)-triphosphatase isoform X1 [K01522; EC 3.6.1.29]
CDK4 (109270390): cyclin-dependent kinase 4 isoform X1 [K02089; EC 2.7.11.22]
CDK6 (109263689): cyclin-dependent kinase 6 [K02091; EC 2.7.11.22]
BAD (109246663): bcl2-associated agonist of cell death [K02158]
BAX (109253092): apoptosis regulator BAX [K02159]
109253093: apoptosis regulator BAX [K02159]
109253096: apoptosis regulator BAX [K02159]
PIK3R2 (109247606): phosphatidylinositol 3-kinase regulatory subunit beta [K02649]
PIK3R3 (109266953): phosphatidylinositol 3-kinase regulatory subunit gamma [K02649]
PIK3R1 (109275060): phosphatidylinositol 3-kinase regulatory subunit alpha isoform X1 [K02649]
PRKCA (109277056): protein kinase C alpha type isoform X1 [K02677; EC 2.7.11.13]
HRAS (109259759): GTPase HRas [K02833]
SOS1 (109265500): son of sevenless homolog 1 isoform X1 [K03099]
SOS2 (109268505): son of sevenless homolog 2 isoform X1 [K03099]
POLK (109274988): DNA polymerase kappa isoform X1 [K03511; EC 2.7.7.7]
EGF (109248153): pro-epidermal growth factor isoform X1 [K04357]
EGFR (109267979): epidermal growth factor receptor isoform X1 [K04361; EC 2.7.10.1]
GRB2 (109276940): growth factor receptor-bound protein 2 [K04364]
BRAF (109269114): serine/threonine-protein kinase B-raf isoform X1 [K04365; EC 2.7.11.1]
RAF1 (109257492): RAF proto-oncogene serine/threonine-protein kinase isoform X1 [K04366; EC 2.7.11.1]
MAP2K1 (109262816): dual specificity mitogen-activated protein kinase kinase 1 isoform X1 [K04368; EC 2.7.12.2]
MAP2K2 (109255967): dual specificity mitogen-activated protein kinase kinase 2 isoform X1 [K04369; EC 2.7.12.2]
MAPK1 (109259699): mitogen-activated protein kinase 1 [K04371; EC 2.7.11.24]
MAPK3 (109261343): mitogen-activated protein kinase 3 [K04371; EC 2.7.11.24]
CASP9 (109274153): caspase-9 isoform X1 [K04399; EC 3.4.22.62]
GADD45B (109257746): growth arrest and DNA damage-inducible protein GADD45 beta [K04402]
GADD45A (109266705): growth arrest and DNA damage-inducible protein GADD45 alpha [K04402]
GADD45G (109275530): growth arrest and DNA damage-inducible protein GADD45 gamma [K04402]
STK4 (109272385): serine/threonine-protein kinase 4 [K04411]
TP53 (109245932): cellular tumor antigen p53 [K04451]
AKT3 (109251379): RAC-gamma serine/threonine-protein kinase isoform X1 [K04456; EC 2.7.11.1]
AKT2 (109256570): RAC-beta serine/threonine-protein kinase [K04456; EC 2.7.11.1]
AKT1 (109257810): RAC-alpha serine/threonine-protein kinase isoform X1 [K04456; EC 2.7.11.1]
CCND1 (109246902): G1/S-specific cyclin-D1 [K04503]
STAT3 (109258518): signal transducer and activator of transcription 3 isoform X1 [K04692]
ERBB2 (109247423): receptor tyrosine-protein kinase erbB-2 isoform X1 [K05083; EC 2.7.10.1]
MET (109248389): hepatocyte growth factor receptor isoform X1 [K05099; EC 2.7.10.1]
ALK (109266408): ALK tyrosine kinase receptor [K05119; EC 2.7.10.1]
RET (109264617): proto-oncogene tyrosine-protein kinase receptor Ret [K05126; EC 2.7.10.1]
HGF (109268152): hepatocyte growth factor isoform X1 [K05460]
PLCG2 (109245637): 1-phosphatidylinositol 4,5-bisphosphate phosphodiesterase gamma-2 [K05859; EC 3.1.4.11]
PDPK1 (109278175): 3-phosphoinositide-dependent protein kinase 1 isoform X1 [K06276; EC 2.7.11.1]
RB1 (109265951): retinoblastoma-associated protein isoform X1 [K06618]
E2F3 (109252691): transcription factor E2F3 isoform X1 [K06620]
109255826: cyclin-dependent kinase inhibitor 2A [K06621]
109255843: cyclin-dependent kinase inhibitor 2A [K06621]
CDKN1A (109271531): cyclin-dependent kinase inhibitor 1 [K06625]
KRAS (109268745): GTPase KRas isoform X1 [K07827]
NRAS (109272105): GTPase NRas [K07828]
RASSF5 (109257718): Ras association domain-containing protein 5 [K08015]
RXRA (109258269): retinoic acid receptor RXR-alpha isoform X1 [K08524]
RXRB (109271425): retinoic acid receptor RXR-beta isoform X1 [K08525]
RXRG (109276632): retinoic acid receptor RXR-gamma isoform X1 [K08526]
RARB (109251390): retinoic acid receptor beta [K08528]
TGFA (109262472): protransforming growth factor alpha isoform X1 [K08774]
ARAF (109248156): serine/threonine-protein kinase A-Raf [K08845; EC 2.7.11.1]
E2F2 (109274297): transcription factor E2F2 [K09389]
FOXO3 (109263506): forkhead box protein O3 [K09408]
RASSF1 (109247848): ras association domain-containing protein 1 isoform X1 [K09850]
DDB2 (109245111): DNA damage-binding protein 2 isoform X1 [K10140]
KIF5A (109270378): kinesin heavy chain isoform X1 [K10396; EC 5.6.1.3]
KIF5C (109270811): kinesin heavy chain [K10396; EC 5.6.1.3]
KIF5B (109276315): kinesin-1 heavy chain [K10396; EC 5.6.1.3]
JAK3 (109247962): LOW QUALITY PROTEIN: tyrosine-protein kinase JAK3 [K11218; EC 2.7.10.2]
STAT5A (109258519): signal transducer and activator of transcription 5A [K11223]
109258541: signal transducer and activator of transcription 5B [K11224]
BAK1 (109271451): bcl-2 homologous antagonist/killer [K14021]
EML4 (109265262): echinoderm microtubule-associated protein-like 4 [K15420]
E2F1 (109272548): transcription factor E2F1 isoform X1 [K17454]
PRKCB (109255537): protein kinase C beta type isoform X1 [K19662; EC 2.7.11.13]
PRKCG (109259277): protein kinase C gamma type isoform X1 [K19663; EC 2.7.11.13]
